# Valine, leucine and isoleucine biosynthesis - Leptospirillum sp. Group II
KEGG pathway leg00290
Organism: Leptospirillum sp. Group II (Prokaryotes > Bacteria > Nitrospirota > Leptospirillum)
Genes are placed on KEGG's reference pathway by orthology. The organism may not use every step.
Class: Metabolism > Amino acid metabolism

Valine/isoleucine biosynthesis, pyruvate => valine / 2-oxobutanoate => isoleucine (module M00019, complete in this genome):
Step 1: Pyruvate => (S)-2-Acetolactate. (S)-2-Acetolactate + CO2 <=> 2 Pyruvate (R00226, EC 2.2.1.6). Catalysed by acetolactate synthase I/II/III large subunit: ABH19_13665; acetolactate synthase I/III small subunit: ABH19_13660.
Step 2: (S)-2-Acetolactate <=> 3-Hydroxy-3-methyl-2-oxobutanoic acid (R05071, EC 1.1.1.86). Catalysed by ketol-acid reductoisomerase: ABH19_13655.
Step 3: 3-Hydroxy-3-methyl-2-oxobutanoic acid <=> (R)-2,3-Dihydroxy-3-methylbutanoate. (R)-2,3-Dihydroxy-3-methylbutanoate + NADP+ <=> 3-Hydroxy-3-methyl-2-oxobutanoic acid + NADPH + H+ (R04440, EC 1.1.1.86). Catalysed by ketol-acid reductoisomerase: ABH19_13655.
- Alternative to steps 2-3: (S)-2-Acetolactate => (R)-2,3-Dihydroxy-3-methylbutanoate. (R)-2,3-Dihydroxy-3-methylbutanoate + NADP+ <=> (S)-2-Acetolactate + NADPH + H+ (R04439, EC 1.1.1.86). Catalysed by ketol-acid reductoisomerase: ABH19_13655.
Step 4: (R)-2,3-Dihydroxy-3-methylbutanoate => 3-Methyl-2-oxobutanoic acid. (R)-2,3-Dihydroxy-3-methylbutanoate <=> 3-Methyl-2-oxobutanoic acid + H2O (R04441, EC 4.2.1.9). Catalysed by dihydroxy-acid dehydratase: ABH19_05675, ABH19_09600, ABH19_09610.
Step 5: 3-Methyl-2-oxobutanoic acid => L-Valine. L-Valine + 2-Oxoglutarate <=> 3-Methyl-2-oxobutanoic acid + L-Glutamate (R01214, EC 2.6.1.42). Catalysed by branched-chain amino acid aminotransferase: ABH19_00660.
Step 6: New starting compound: 2-Oxobutanoate => (S)-2-Aceto-2-hydroxybutanoate. Pyruvate + 2-Oxobutanoate <=> (S)-2-Aceto-2-hydroxybutanoate + CO2 (R08648, EC 2.2.1.6). Catalysed by acetolactate synthase I/II/III large subunit: ABH19_13665; acetolactate synthase I/III small subunit: ABH19_13660.
Step 7: (S)-2-Aceto-2-hydroxybutanoate <=> (R)-3-Hydroxy-3-methyl-2-oxopentanoate (R05069, EC 1.1.1.86). Catalysed by ketol-acid reductoisomerase: ABH19_13655.
Step 8: (R)-3-Hydroxy-3-methyl-2-oxopentanoate <=> (R)-2,3-Dihydroxy-3-methylpentanoate. (R)-2,3-Dihydroxy-3-methylpentanoate + NADP+ <=> (R)-3-Hydroxy-3-methyl-2-oxopentanoate + NADPH + H+ (R05068, EC 1.1.1.86). Catalysed by ketol-acid reductoisomerase: ABH19_13655.
Step 9: (R)-2,3-Dihydroxy-3-methylpentanoate => (S)-3-Methyl-2-oxopentanoic acid. (R)-2,3-Dihydroxy-3-methylpentanoate <=> (S)-3-Methyl-2-oxopentanoic acid + H2O (R05070, EC 4.2.1.9). Catalysed by dihydroxy-acid dehydratase: ABH19_05675, ABH19_09600, ABH19_09610.
Step 10: (S)-3-Methyl-2-oxopentanoic acid => L-Isoleucine. L-Isoleucine + 2-Oxoglutarate <=> (S)-3-Methyl-2-oxopentanoic acid + L-Glutamate (R02199, EC 2.6.1.42). Catalysed by branched-chain amino acid aminotransferase: ABH19_00660.

Leucine biosynthesis, 2-oxoisovalerate => 2-oxoisocaproate (module M00432, complete in this genome):
Step 1: 3-Methyl-2-oxobutanoic acid + Acetyl-CoA => alpha-Isopropylmalate. alpha-Isopropylmalate + CoA <=> Acetyl-CoA + 3-Methyl-2-oxobutanoic acid + H2O (R01213, EC 2.3.3.13). Catalysed by 2-isopropylmalate synthase: ABH19_07020.
Step 2: alpha-Isopropylmalate <=> (2R,3S)-3-Isopropylmalate. alpha-Isopropylmalate <=> 2-Isopropylmaleate + H2O (R03968, EC 4.2.1.33). Catalysed by 3-isopropylmalate/(R)-2-methylmalate dehydratase large subunit: ABH19_03360; 3-isopropylmalate/(R)-2-methylmalate dehydratase small subunit: ABH19_03355. Then: (2R,3S)-3-Isopropylmalate <=> 2-Isopropylmaleate + H2O (R04001, EC 4.2.1.33). Catalysed by 3-isopropylmalate/(R)-2-methylmalate dehydratase large subunit: ABH19_03360; 3-isopropylmalate/(R)-2-methylmalate dehydratase small subunit: ABH19_03355.
Step 3: (2R,3S)-3-Isopropylmalate => 4-Methyl-2-oxopentanoate. (2R,3S)-3-Isopropylmalate + NAD+ <=> (2S)-2-Isopropyl-3-oxosuccinate + NADH + H+ (R04426, EC 1.1.1.85). Catalysed by 3-isopropylmalate dehydrogenase: ABH19_13635. Then: 4-Methyl-2-oxopentanoate + CO2 <=> (2S)-2-Isopropyl-3-oxosuccinate (R01652). Non-enzymatic.

Isoleucine biosynthesis, pyruvate => 2-oxobutanoate (module M00535, partly present):
Step 1: Pyruvate => (R)-2-Methylmalate. Reaction R07399. No gene is listed for this step.
Step 2: (R)-2-Methylmalate => 2-Methylmaleate. (R)-2-Methylmalate <=> 2-Methylmaleate + H2O (R03896, EC 4.2.1.35). Catalysed by 3-isopropylmalate/(R)-2-methylmalate dehydratase large subunit: ABH19_03360; 3-isopropylmalate/(R)-2-methylmalate dehydratase small subunit: ABH19_03355.
Step 3: 2-Methylmaleate => D-erythro-3-Methylmalate. 2-Methylmaleate + H2O <=> D-erythro-3-Methylmalate (R03898, EC 4.2.1.35). Catalysed by 3-isopropylmalate/(R)-2-methylmalate dehydratase large subunit: ABH19_03360; 3-isopropylmalate/(R)-2-methylmalate dehydratase small subunit: ABH19_03355.
Step 4: D-erythro-3-Methylmalate => 2-Oxobutanoate. 2-Oxobutanoate + CO2 + NADH + H+ <=> D-erythro-3-Methylmalate + NAD+ (R00994, EC 1.1.1.85). Catalysed by 3-isopropylmalate dehydrogenase: ABH19_13635.

Further reactions:
- L-Leucine <=> 4-Methyl-2-oxopentanoate. L-Leucine + 2-Oxoglutarate <=> 4-Methyl-2-oxopentanoate + L-Glutamate (R01090, EC 2.6.1.42). Catalysed by branched-chain amino acid aminotransferase: ABH19_00660.

Modules complete in this genome:
- Valine/isoleucine biosynthesis, pyruvate => valine / 2-oxobutanoate => isoleucine (M00019)
- Leucine biosynthesis, 2-oxoisovalerate => 2-oxoisocaproate (M00432)
